EMBL GEMs Tessaracoccus bendigoensis DSM 12906: Aromatic Compound degradation
Organism: Tessaracoccus bendigoensis DSM 12906
3 reactions and 2 genes.
The model file names no subsystems; reactions are grouped by the subsystem or pathway that their identifiers have in BiGG, VMH, KEGG or MetaCyc, so a group may be only a fragment of its pathway.

- H2O + Nicotinamide adenine dinucleotide + Benzaldehyde → 2 H+ + Nicotinamide adenine dinucleotide - reduced + Benzoate in the cytosol. Benzaldehyde dehydrogenase (EC 1.2.1.29), encoded by WP_073186821.1.
- 4 H+ + Succinyl-CoA + Benzoate ⇌ Succinate + Benzoyl-CoA in the cytosol. Succinyl:benzoate CoA transferase, encoded by WP_073188100.1.
- 4-Hydroxybenzoate + Succinyl-CoA ⇌ Succinate + 4 hydroxybenoyl CoA in the cytosol. Succinyl:4-hydroxybenzoate CoA transferase, encoded by WP_073188100.1.